Organism: Methanothermobacter thermautotrophicus Delta H, genome GCF_000008645.1 (Euryarchaeota); 34 of 67 orthologous groups of one pathway present.

- DusA, tRNA-dihydrouridine synthase (COG0042; EC 1.3.1.91): MTH_RS04805 (WP_010876647.1, 242 aa)
- MiaB, tRNA A37 methylthiotransferase MiaB (COG0621; EC 2.8.4.3): MTH_RS03890 (WP_010876459.1, 424 aa)
- TsaC, tRNA A37 threonylcarbamoyladenosine synthetase subunit TsaC/SUA5/YrdC (COG0009; EC 2.7.7.87): MTH_RS08100 (WP_010877299.1, 208 aa)
- TsaD, tRNA A37 threonylcarbamoyltransferase TsaD (COG0533; EC 2.3.1.234): MTH_RS06815 (WP_010877037.1, 534 aa)
- Bud32, tRNA A37 threonylcarbamoyltransferase component Bud32 (COG3642): MTH_RS04330 (WP_010876548.1, 207 aa), MTH_RS06815 (WP_010877037.1, 534 aa)
- Pcc1, tRNA A37 threonylcarbamoyladenosine modification (KEOPS) complex,  Pcc1 subunit (COG2892): MTH_RS03170 (WP_010876317.1, 88 aa)
- Trm11, tRNA G10 N-methylase Trm11 (COG1041; EC 2.1.1.214): MTH_RS03395 (WP_238374239.1, 334 aa)
- MnmC, tRNA U34 5-methylaminomethyl-2-thiouridine-forming methyltransferase MnmC (COG4121; EC 2.1.1.61): MTH_RS00800 (WP_010875814.1, 398 aa)
- QueC, 7-cyano-7-deazaguanine synthase (queuosine biosynthesis) (COG0603; EC 6.3.4.20): MTH_RS05260 (WP_010876732.1, 222 aa)
- QueD, 6-pyruvoyl-tetrahydropterin synthase (COG0720; EC 4.1.2.50): MTH_RS05855 (WP_048060999.1, 158 aa)
- QueE, 7-carboxy-7-deazaguanine synthase NrdG/QueE (COG0602; EC:4.3.99.3): MTH_RS01325 (WP_048060787.1, 202 aa), MTH_RS05850 (WP_048060998.1, 244 aa)
- QueG, Epoxyqueuosine reductase QueG (queuosine biosynthesis) (COG1600; EC 1.17.99.6): MTH_RS01000 (WP_010875860.1, 270 aa)
- CCA1, tRNA nucleotidyltransferase (CCA-adding enzyme) (COG1746; EC 2.7.7.72): MTH_RS02705 (WP_010876223.1, 454 aa)
- Cgi121, tRNA threonylcarbamoyladenosine modification (KEOPS) complex,  Cgi121 subunit (COG1617): MTH_RS03385 (WP_010876361.1, 156 aa)
- Gcd14, tRNA A58 N-methylase Trm61 (COG2519; EC 2.1.1.220): MTH_RS06765 (WP_048061045.1, 243 aa)
- Pus10, tRNA U54 and U55 pseudouridine synthase Pus10 (COG1258; EC 5.4.99.25): MTH_RS06310 (WP_010876935.1, 406 aa)
- SEN2, tRNA splicing endonuclease subunit SEN34 (COG1676; EC 4.6.1.16): MTH_RS01145 (WP_048060780.1, 168 aa)
- Tan1, tRNA(Ser,Leu) C12 N-acetylase TAN1, contains THUMP domain (COG1818): MTH_RS04295 (WP_048060923.1, 176 aa)
- Tgt, Queuine/archaeosine tRNA-ribosyltransferase (COG0343; EC 2.4.2.29): MTH_RS00805 (WP_048060763.1, 646 aa), MTH_RS08995 (WP_238374208.1, 243 aa)
- Thg1, tRNA(His) 5'-end guanylyltransferase (COG4021; EC 2.7.7.79): MTH_RS04600 (WP_048060935.1, 241 aa)
- TiaS, tRNA(Ile2) C34 agmatinyltransferase TiaS (COG1571; EC 6.3.4.22): MTH_RS04570 (WP_010876597.1, 444 aa), MTH_RS06655 (WP_010877003.1, 310 aa)
- TilS, tRNA(Ile)-lysidine synthase TilS/MesJ or tRNA-C32 2-thiocytidine synthase TtcA (COG0037; EC 6.3.4.19;EC 2.8.1.-): MTH_RS05640 (WP_010876810.1, 278 aa), MTH_RS08355 (WP_010877348.1, 270 aa)
- TmcAL, tRNA(Met) C34-N4-acetylcytidine synthase TmcAL (COG1323; EC 6.3.4.-): MTH_RS05345 (WP_010876750.1, 365 aa), MTH_RS08390 (WP_238374202.1, 347 aa), MTH_RS10125 (WP_010877356.1, 59 aa)
- Trm5, tRNA-G37 N-methylase Trm5 (COG2520; EC 2.1.1.228): MTH_RS05710 (WP_048060988.1, 241 aa), MTH_RS08975 (WP_010877475.1, 352 aa)
- Trm7, tRNA-C32/G34 (ribose-2'-O)-methylase Trm7 (COG0293; EC 2.1.1.205): MTH_RS08505 (WP_010877375.1, 211 aa)
- TrmJ, tRNA-C32,U32 (ribose-2'-O)-methylase TrmJ or a related methyltransferase (COG0565; EC 2.1.1.200): MTH_RS08860 (WP_010877451.1, 240 aa)
- Dcm, tRNA-C38 C5-methylase DNMT2/TRDMT1 (COG0270; EC 2.1.1.204): MTH_RS02295 (WP_010876134.1, 413 aa)
- TrmO, tRNA (Thr-GGU) A37 N6-methylase (COG1720; EC 2.1.1.-): MTH_RS08620 (WP_010877399.1, 137 aa)
- Trm1, tRNA-G26 N,N-dimethylase Trm1 (COG1867; EC 2.1.1.216): MTH_RS05660 (WP_010876814.1, 380 aa), MTH_RS08150 (WP_238374200.1, 304 aa)
- TruA, tRNA-U38,U39,U40 pseudouridine synthase TruA (COG0101; EC 5.4.99.12): MTH_RS03955 (WP_010876473.1, 275 aa)
- TruB, tRNA-U55 pseudouridine synthase TruB (COG0130; EC 5.4.99.25): MTH_RS00160 (WP_048060731.1, 319 aa)
- TruD, tRNA(Glu) U13 pseudouridine synthase TruD (COG0585; EC 5.4.99.27): MTH_RS07305 (WP_010877138.1, 415 aa)
- Tyw1, Wyosine [tRNA(Phe)-imidazoG37] synthetase (COG0731; EC 4.1.3.44): MTH_RS04920 (WP_048061270.1, 303 aa)
- , Predicted subunit of tRNA(5-methylaminomethyl-2-thiouridylate) methyltransferase (COG2117): MTH_RS07730 (WP_010877222.1, 201 aa)
Not found in this genome: MiaA (COG0324), MiaE (COG4445), TsaB (COG1214), TsaE (COG0802), TcdA (COG1179), TrmB (COG0220), TrmD (COG0336), MnmA (COG0482), MnmE (COG0486), MnmG (COG0445), PcnB (COG0617), QueA (COG0809), QueFC (COG0780), SelU (COG2603), SpoU (COG0566), TadA (COG0590), RluF (COG1187), TmcA (COG1444), Trl1 (COG5324), Trm4 (COG0144), TrmA (COG2265), TrmFO (COG1206), CmoB (COG0500), CmoM (COG2227), TapT (COG1187), TrmK (COG2384), TrmL (COG0219), TrmN6 (COG4123), TrmR (COG4122), TrmY (COG1901), Trm10 (COG2419), Trm14 (COG0116), Tyw3 (COG1590)

Pathway or system: tRNA modification.
